L-proline degradation into L-glutamate in Taphrina deformans PYCC 5710

Class: Amino-acid degradation. Proteins placed by automatic annotation (unreviewed entries).

Sub-pathway: L-glutamate from L-proline
Step 2 of 2: L-glutamate gamma-semialdehyde dehydrogenase (EC 1.2.1.88). Genes: TAPDE_001410 (R4X8E1)
  L-glutamate 5-semialdehyde + NAD(+) + H2O = L-glutamate + NADH + 2 H(+) [RHEA:30235]
